phosphatidylcholine biosynthesis III

Organism: Zea mays Tzi8
Source: MaizeGDB_E2P2_Tzi8 E2P2 pathway table (computationally predicted pathway/genome database)

Steps:
1. S-adenosyl-L-methionine + O-phosphoethanolamine => H+ + S-adenosyl-L-homocysteine + N-methylethanolamine phosphate (EC 2.1.1.103; 2.1.1.103-RXN)
   enzyme: phosphoethanolamine N-methyltransferase, encoded by Zm00042ab047130, Zm00042ab111860, Zm00042ab152690, Zm00042ab153860, Zm00042ab161080, Zm00042ab231270, Zm00042ab233060, Zm00042ab308050, Zm00042ab356970, Zm00042ab362030, Zm00042ab377610, Zm00042ab384560
2. H+ + N-methylethanolamine phosphate + CTP => CDP-N-methylethanolamine + diphosphate (EC 2.7.7.57; 2.7.7.57-RXN)
   no enzyme is linked to this step in the database
3. CDP-N-methylethanolamine + a 1,2-diacyl-sn-glycerol => a phosphatidyl-N-methylethanolamine + CMP + H+ (EC 2.7.8; RXN4FS-1)
   no enzyme is linked to this step in the database
4. S-adenosyl-L-methionine + a phosphatidyl-N-methylethanolamine => a phosphatidyl-N-dimethylethanolamine + H+ + S-adenosyl-L-homocysteine (EC 2.1.1.71; 2.1.1.71-RXN)
   enzyme: phosphatidyl-N-methylethanolamine N-methyltransferase, encoded by Zm00042ab191820
5. S-adenosyl-L-methionine + a phosphatidyl-N-dimethylethanolamine => a phosphatidylcholine + S-adenosyl-L-homocysteine + H+ (EC 2.1.1.71; RXN4FS-2)
   enzyme: phosphatidyl-N-methylethanolamine N-methyltransferase, encoded by Zm00042ab191820

Genes (13): Zm00042ab047130, Zm00042ab111860, Zm00042ab152690, Zm00042ab153860, Zm00042ab161080, Zm00042ab231270, Zm00042ab233060, Zm00042ab308050, Zm00042ab356970, Zm00042ab362030, Zm00042ab377610, Zm00042ab384560, Zm00042ab191820

Identifier: PWY4FS-3
Pathway class: Phosphatidylcholine Biosynthesis
Evidence in the reference record: experimental
References: PMID 16666464, 16666397, 7998981

Summary (from the reference record of this pathway):
Phosphatidylcholine is one of the major constituents of membrane phospholipids (see superpathway of phospholipid biosynthesis II (plants)). The phosphatidylcholine biosynthetic pathways vary among different organisms. There are at least four alternative routes have been reported in plants. Two additional routes were reported in animals[PMID 438165] and bacteria[PMID 10858449]. 1) The Kennedy pathway (phosphatidylcholine biosynthesis I) depends on choline kinase and on the availability of choline. 2) The second pathway (phosphatidylcholine biosynthesis II) depends on three consecutive N-methylation steps that are carried out on phospho-bases, phosphoethanolamine, phospho-N-methylethanolamine, and phospho-N-dimethylethanolamine. 3) The third pathway (depicted here) depends on an initial N-methylation with phospho-base phosphoethanolamine, and followed by two downstream N-methylations on phosphatidyl-bases, phosphatidyl-N-methylethanolamine and phosphatidyl-N-dimethylethanolamine. In plants, phosphatidyl-N-methylethanolamine is believed to be derived from CDP-methylethanolamine, whereas in animals, it is a direct methylation product from phosphatidylethanolamine[PMID 438165]. 4) The forth pathway (phosphatidylcholine biosynthesis IV) depends on two N-methylations with phospho-base phosphoethanolamine and phospho-N-methylethanolamine, followed by a downstream N-methylation on phosphatidyl-base phosphatidyl-N-dimethylethanolamine. Radio tracer experiments with crude cell extracts suggested such a pathway in soybean and carrot [PMID 16666464].
